EMBL GEMs Nocardia puris NBRC 108233: Glycine and Serine Metabolism
Organism: Nocardia puris NBRC 108233
9 reactions and 13 genes.
The model file names no subsystems; reactions are grouped by the subsystem or pathway that their identifiers have in BiGG, VMH, KEGG or MetaCyc, so a group may be only a fragment of its pathway.

- NADP+ + D-Serine <=> 2-Aminomalonate semialdehyde + H+ + NADPH in the cytosol. D-serine dehydrogenase, encoded by WP_067505972.1 or WP_067511274.1.
- NADP+ + L-Serine <=> 2-Aminomalonate semialdehyde + H+ + NADPH in the cytosol. L-serine dehydrogenase (EC 1.1.1.276), encoded by WP_067505972.1 or WP_067511274.1.
- ATP + (R)-Glycerate => D-Glycerate 2-phosphate + ADP + H+ in the cytosol. Glycerate kinase (EC 2.7.1.31), encoded by WP_067503270.1.
- 3-Phospho-D-glycerate + NAD+ => 3-Phosphohydroxypyruvate + H+ + NADH in the cytosol. Phosphoglycerate dehydrogenase (EC 1.1.1.95), encoded by WP_054811675.1.
- 3-Phosphohydroxypyruvate + L-Glutamate => 2-Oxoglutarate + O-Phospho-L-serine in the cytosol. Phosphoserine transaminase (EC 2.6.1.52), encoded by WP_067511690.1.
- H2O + O-Phospho-L-serine => Phosphate + L-Serine in the cytosol. Phosphoserine phosphatase (L-serine) (EC 3.1.3.3), encoded by WP_067506423.1 or WP_067510286.1.
- L-Serine + 5,6,7,8-Tetrahydrofolate <=> Glycine + H2O + 5,10-Methylenetetrahydrofolate in the cytosol. Glycine hydroxymethyltransferase, reversible (EC 2.1.2.1), encoded by WP_051047262.1 or WP_067508274.1 or WP_067509161.1.
- Acetyl-CoA + Glycine <=> L-2-Amino-3-oxobutanoate + CoA in the cytosol. Glycine C-acetyltransferase (EC 2.3.1.37), encoded by WP_084538180.1.
- L-Serine => Ammonium + Pyruvate in the cytosol. L-serine deaminase (EC 4.3.1.19), encoded by WP_067506527.1 or WP_084537942.1.

Genes: WP_067505972.1, WP_067511274.1, WP_051047262.1, WP_067508274.1, WP_067509161.1, WP_084538180.1, WP_067503270.1, WP_054811675.1, WP_067511690.1, WP_067506423.1, WP_067510286.1, WP_067506527.1, WP_084537942.1